Pathway: Homologous recombination - Moellerella wisconsensis
KEGG pathway mwi03440
Organism: Moellerella wisconsensis (Prokaryotes > Bacteria > Enterobacteria > Moellerella)
Genes are placed on KEGG's reference pathway by orthology. The organism may not use every step.
Class: Genetic Information Processing > Replication and repair

Genes
  recJ (MNY66_10995): single-stranded-DNA-specific exonuclease RecJ [K07462; EC 3.1.-.-]
  ssb (MNY66_04600): single-stranded DNA-binding protein [K03111]
  MNY66_13730: single-stranded DNA-binding protein [K03111]
  MNY66_17430: single-stranded DNA-binding protein [K03111]
  recF (MNY66_00015): DNA replication/repair protein RecF [K03629]
  recO (MNY66_10520): DNA repair protein RecO [K03584]
  recR (MNY66_12345): recombination mediator RecR [K06187]
  recA (MNY66_03380): recombinase RecA [K03553]
  polA (MNY66_01080): DNA polymerase I [K02335; EC 2.7.7.7]
  ruvA (MNY66_07700): Holliday junction branch migration protein RuvA [K03550]
  ruvB (MNY66_07705): Holliday junction branch migration DNA helicase RuvB [K03551; EC 5.6.2.4]
  ruvC (MNY66_07695): crossover junction endodeoxyribonuclease RuvC [K01159; EC 3.1.21.10]
  recG (MNY66_00905): ATP-dependent DNA helicase RecG [K03655; EC 5.6.2.4]
  recB (MNY66_02605): exodeoxyribonuclease V subunit beta [K03582; EC 3.1.11.5]
  recC (MNY66_02595): exodeoxyribonuclease V subunit gamma [K03583; EC 3.1.11.5]
  recD (MNY66_02610): exodeoxyribonuclease V subunit alpha [K03581; EC 3.1.11.5]
  dnaE (MNY66_02820): DNA polymerase III subunit alpha [K02337; EC 2.7.7.7]
  MNY66_17250: DNA polymerase III subunit beta [K02338; EC 2.7.7.7]
  dnaN (MNY66_00010): DNA polymerase III subunit beta [K02338; EC 2.7.7.7]
  dnaX (MNY66_12355): DNA polymerase III subunit gamma/tau [K02343; EC 2.7.7.7]
  holA (MNY66_03675): DNA polymerase III subunit delta [K02340; EC 2.7.7.7]
  holB (MNY66_09370): DNA polymerase III subunit delta' [K02341; EC 2.7.7.7]
  dnaQ (MNY66_12810): DNA polymerase III subunit epsilon [K02342; EC 2.7.7.7]
  MNY66_08735: DNA polymerase III subunit theta [K02345; EC 2.7.7.7]
  MNY66_14185: DNA polymerase III subunit chi [K02339; EC 2.7.7.7]
  MNY66_13390: DNA polymerase III subunit psi [K02344; EC 2.7.7.7]
  priA (MNY66_15340): primosomal protein N' [K04066; EC 5.6.2.4]
  priB (MNY66_14520): primosomal replication protein N [K02686]
  MNY66_12365: primosomal replication protein [K04067]
